(R)-pantothenate biosynthesis in Antrihabitans cavernicola

Class: Cofactor biosynthesis. Proteins placed by automatic annotation (unreviewed entries).

Sub-pathway: (R)-pantoate from 3-methyl-2-oxobutanoate
Step 1 of 2: 3-methyl-2-oxobutanoate hydroxymethyltransferase (EC 2.1.2.11). Genes: panB (FOY51_11310, A0A5A7SAW2)
  (6R)-5,10-methylene-5,6,7,8-tetrahydrofolate + 3-methyl-2-oxobutanoate + H2O = 2-dehydropantoate + (6S)-5,6,7,8-tetrahydrofolate [RHEA:11824]

Sub-pathway: beta-alanine from L-aspartate
Step 1 of 1: aspartate 1-decarboxylase (EC 4.1.1.11). Genes: panD (FOY51_16935, A0A5A7S7D3)
  L-aspartate + H(+) = beta-alanine + CO2 [RHEA:19497]

Sub-pathway: (R)-pantothenate from (R)-pantoate and beta-alanine
Step 1 of 1: pantoate--beta-alanine ligase (AMP-forming) (EC 6.3.2.1). Genes: panC (FOY51_16940, A0A5A7SCX4)
  (R)-pantoate + beta-alanine + ATP = (R)-pantothenate + AMP + diphosphate + H(+) [RHEA:10912]
